Lipoprotein biosynthesis (diacylglyceryl transfer) in Roseospira navarrensis

Class: Protein modification. Proteins placed by automatic annotation (unreviewed entries).

Member: phosphatidylglycerol--prolipoprotein diacylglyceryl transferase (EC 2.5.1.145). Genes: lgt (GHC57_08650, A0A7X1ZDJ6)
  L-cysteinyl-[prolipoprotein] + a 1,2-diacyl-sn-glycero-3-phospho-(1'-sn-glycerol) = an S-1,2-diacyl-sn-glyceryl-L-cysteinyl-[prolipoprotein] + sn-glycerol 1-phosphate + H(+) [RHEA:56712]
